Multi-process regulation > phosphatidylinositol and inositol phosphate system > biosynthesis > inositol phosphate kinase activities > inositol polyphosphate kinase (ITPK)
Zea mays, MapMan bin assignment (PLAZA 5.0)

Identifier: 27.5.1.5.3
Parent bin: Multi-process regulation > phosphatidylinositol and inositol phosphate system > biosynthesis > inositol phosphate kinase activities

Genes assigned to this bin (5):
LOC103627151 LOC732818 LOC100194132 LOC100282774 LOC100282992
